Pathway: Bacterial chemotaxis - Frondihabitans sucicola
KEGG pathway fsb02030
Organism: Frondihabitans sucicola (Prokaryotes > Bacteria > Actinomycetota > Frondihabitans)
Genes are placed on KEGG's reference pathway by orthology. The organism may not use every step.
Class: Cellular Processes > Cell motility

Chemotaxis is the process by which cells sense chemical gradients in their environment and then move towards more favorable conditions. In chemotaxis, events at the receptors control autophosphorylation of the CheA histidine kinase, and the phosphohistidine is the substrate for the response regulator CheY, which catalyzes the transfer of the phosphoryl group to a conserved aspartate. The resulting CheY-P can interact with the switch mechanism in the motor. This interaction causes a change in behavior, such as in direction or speed of rotation of flagella.

Interactions and regulation (reference wiring, genes placed by orthology):
- The complex of fliM + GCM10025867_12540 [fliG] acts indirectly on the complex of motA + GCM10025867_12660 [motB].
- D-Ribose activates GCM10025867_15730 [rbsB].

Genes:
- GCM10025867_15730: hypothetical protein [K10439]
- GCM10025867_12540: flagellar motor switch protein FliG [K02410]
- fliM (GCM10025867_12670): flagellar motor switch protein FliM [K02416]
- motA (GCM10025867_12650): flagellar motor protein [K02556]
- GCM10025867_12660: hypothetical protein [K02557]
